EMBL GEMs Bartonella doshiae NCTC 12862 ATCC 700133: Anaplerotic Reactions
Organism: Bartonella doshiae NCTC 12862 ATCC 700133
3 reactions and 5 genes.
The model file names no subsystems; reactions are grouped by the subsystem or pathway that their identifiers have in BiGG, VMH, KEGG or MetaCyc, so a group may be only a fragment of its pathway.

reaction | equation | compartment | EC | gene rule | PMID
ME2: Malic enzyme (NADP) | L-Malate + Nicotinamide adenine dinucleotide phosphate => CO2 + Nicotinamide adenine dinucleotide phosphate - reduced + Pyruvate | cytosol | 1.1.1.40 | WP_004855606.1 or WP_004857141.1 | -
PPA: Inorganic diphosphatase | H2O + Diphosphate => H+ + 2 Phosphate | cytosol | 3.6.1.1 | WP_004855302.1 or WP_004855353.1 or WP_004855609.1 | -
PPA2: Inorganic triphosphatase | H2O + Inorganic triphosphate => H+ + Phosphate + Diphosphate | cytosol | 3.6.1.25 | WP_004855353.1 | -

Genes: WP_004855606.1, WP_004857141.1, WP_004855302.1, WP_004855353.1, WP_004855609.1